Lipid A biosynthesis in Grimontia hollisae FDAARGOS 111

Genome GCF_001558255.2 (Gammaproteobacteria); 9 of 9 orthologous groups present.

- LpxA, Acyl-[acyl carrier protein]--UDP-N-acetylglucosamine O-acyltransferase (COG1043; EC 2.3.1.129): AL542_RS06125 (WP_005506889.1, 262 aa)
- LpxC, UDP-3-O-acyl-N-acetylglucosamine deacetylase (COG0774; EC 3.5.1.108): AL542_RS07530 (WP_039849731.1, 305 aa)
- LpxD, UDP-3-O-[3-hydroxymyristoyl] glucosamine N-acyltransferase (COG1044; EC 2.3.1.191): AL542_RS06135 (WP_005506891.1, 341 aa)
- LpxB, Lipid A disaccharide synthetase (COG0763; EC 2.4.1.182): AL542_RS06120 (WP_005506888.1, 379 aa)
- LpxK, Tetraacyldisaccharide-1-P 4'-kinase (Lipid A 4'-kinase) (COG1663; EC 2.7.1.130): AL542_RS16345 (WP_005505129.1, 343 aa)
- KdsA, 3-deoxy-D-manno-octulosonic acid (KDO) 8-phosphate synthase (COG2877; EC 2.5.1.55): AL542_RS13655 (WP_005503633.1, 284 aa)
- KdsB, CMP-2-keto-3-deoxyoctulosonic acid synthetase (COG1212; EC 2.7.7.38): AL542_RS16355 (WP_005505131.1, 250 aa)
- KdtA, 3-deoxy-D-manno-octulosonic-acid transferase (COG1519; EC 2.4.99.12;EC 2.4.99.13): AL542_RS08805 (WP_172465012.1, 421 aa)
- LpxP, Palmitoleoyl-ACP: Kdo2-lipid-IV acyltransferase (COG1560; EC 2.3.1.242): AL542_RS08760 (WP_005501472.1, 313 aa), AL542_RS12090 (WP_040528621.1, 309 aa)
